AGORA2 Slackia piriformis YIT 12062: Tyrosine metabolism
Organism: Slackia piriformis YIT 12062
3 reactions and 7 genes.

1. Arogenate dehydrogenase (NAD+) (L_AROND), EC 1.3.1.43
   L-Arogenate + NAD+ <=> CO2 + NADH + L-tyrosine  (cytosol)
   Genes: 742818.3.759_22.peg

2. Arogenate dehydrogenase (NADP+) (L_ARONR), EC 1.3.1.78
   L-Arogenate + NADP+ <=> CO2 + NADPH + L-tyrosine  (cytosol)
   Genes: g.27488.CDS.266

3. Tyrosine Transaminase (TYRTA), EC 2.6.1.1, 2.6.1.5, 2.6.1.57, 2.6.1.9
   2-Oxoglutarate + L-tyrosine <=> 3-(4-hydroxyphenyl)pyruvate + L-glutamate  (cytosol)
   Genes: 742818.3.1690_21.peg or 742818.3.1931_16_21.peg or 742818.3.1931_16_21.peg or 742818.3.281_20.peg or 742818.3.342_21.peg or 742818.3.488_20.peg